GABAergic synapse - Delphinapterus leucas (beluga whale)
KEGG pathway dle04727
Organism: Delphinapterus leucas (beluga whale) (Eukaryotes > Animals > Mammals > Artiodactyla)
Projected from a reference pathway through KEGG orthologs, so not all of it need apply to this organism.
Class: Organismal Systems > Nervous system

Interactions and regulation (reference wiring, genes placed by orthology)
  TRAK2 binds GABRA3 group (GABRA3, GABRA4, GABRA2, GABRA1, GABRA6, GABRA5, GABRB1, GABRB2, GABRB3, GABRD, GABRE, GABRG1, GABRG2, GABRG3, GABRP, GABRQ).
  GABRA3 group binds PLCL1.
  GABRA3 group binds HAP1.
  GABARAPL1/GABARAPL2/GABARAP binds GABRA3 group.
  GABRA3 group binds NSF.
  4-Aminobutanoate activates GABBR1/GABBR2, GABRA3 group and GABRR1/GABRR2/GABRR3.
  GABBR1/GABBR2 activates GNAI1 group (GNAI1, GNAI2, GNAI3, GNAO1, GNB1, GNB2, GNB3, GNB4, GNB5, GNG2, GNG3, GNG4, GNG5, GNG7, GNG8, GNG10, GNG11, GNG14, GNG12, GNG13, GNGT1, GNGT2, 111176690 [GNB3]).
  GNAI1 group inhibits ADCY1 group (ADCY1, ADCY2, ADCY3, ADCY4, ADCY5, ADCY6, ADCY7, ADCY8, ADCY9) and CACNA1A/CACNA1B.
  ADCY1 group activates 3',5'-Cyclic AMP.
  3',5'-Cyclic AMP activates PRKACA/PRKACB.
  GABRA3 group binds GPHN.
  GNAI1 group activates KCNJ6.
  GNAI1 group inhibits CACNA1A group (CACNA1A, CACNA1B, CACNA1C, CACNA1D, CACNA1F, CACNA1S).

Genes
  GLS (111171665): glutaminase kidney isoform, mitochondrial isoform X1 [K01425; EC 3.5.1.2]
  GLS2 (111173864): glutaminase liver isoform, mitochondrial isoform X1 [K01425; EC 3.5.1.2]
  GAD1 (111172851): glutamate decarboxylase 1 [K01580; EC 4.1.1.15]
  GAD2 (111178069): glutamate decarboxylase 2 [K01580; EC 4.1.1.15]
  GLUL (111165660): glutamine synthetase isoform X1 [K01915; EC 6.3.1.2]
  PRKCA (111182917): protein kinase C alpha type isoform X1 [K02677; EC 2.7.11.13]
  CACNA1A (111166727): voltage-dependent P/Q-type calcium channel subunit alpha-1A isoform X1 [K04344]
  PRKACA (111166674): cAMP-dependent protein kinase catalytic subunit alpha [K04345; EC 2.7.11.11]
  PRKACB (111178380): cAMP-dependent protein kinase catalytic subunit beta isoform X1 [K04345; EC 2.7.11.11]
  GNG14 (111166783): LOW QUALITY PROTEIN: putative guanine nucleotide-binding protein G(I)/G(S)/G(O) subunit gamma-14 [K04347]
  GNG12 (111178437): guanine nucleotide-binding protein G(I)/G(S)/G(O) subunit gamma-12 [K04347]
  GNAO1 (111165310): guanine nucleotide-binding protein G(o) subunit alpha isoform X1 [K04534]
  GNB1 (111187055): guanine nucleotide-binding protein G(I)/G(S)/G(T) subunit beta-1 [K04536]
  GNB2 (111181977): guanine nucleotide-binding protein G(I)/G(S)/G(T) subunit beta-2 [K04537]
  GNB4 (111173828): guanine nucleotide-binding protein subunit beta-4 isoform X1 [K04538]
  GNB5 (111177624): guanine nucleotide-binding protein subunit beta-5 isoform X1 [K04539]
  GNG3 (111183856): guanine nucleotide-binding protein G(I)/G(S)/G(O) subunit gamma-3 [K04540]
  GNG4 (111163963): guanine nucleotide-binding protein G(I)/G(S)/G(O) subunit gamma-4 [K04541]
  GNG5 (111178375): guanine nucleotide-binding protein G(I)/G(S)/G(O) subunit gamma-5 [K04542]
  GNG7 (111170918): guanine nucleotide-binding protein G(I)/G(S)/G(O) subunit gamma-7 [K04543]
  GNG8 (111180709): guanine nucleotide-binding protein G(I)/G(S)/G(O) subunit gamma-8 [K04544]
  GNG10 (111177332): guanine nucleotide-binding protein G(I)/G(S)/G(O) subunit gamma-10 [K04545]
  GNG11 (111181049): guanine nucleotide-binding protein G(I)/G(S)/G(O) subunit gamma-11 [K04546]
  GNG13 (111185128): guanine nucleotide-binding protein G(I)/G(S)/G(O) subunit gamma-13 [K04547]
  GNGT1 (111183022): guanine nucleotide-binding protein G(T) subunit gamma-T1 [K04548]
  GNGT2 (111166309): guanine nucleotide-binding protein G(I)/G(S)/G(O) subunit gamma-T2 [K04549]
  GABBR1 (111168465): gamma-aminobutyric acid type B receptor subunit 1 isoform X1 [K04615]
  GABBR2 (111187936): gamma-aminobutyric acid type B receptor subunit 2 [K04615]
  GNAI1 (111164599): guanine nucleotide-binding protein G(i) subunit alpha-1 [K04630]
  GNAI2 (111174368): guanine nucleotide-binding protein G(i) subunit alpha-2 [K04630]
  GNAI3 (111180070): guanine nucleotide-binding protein G(i) subunit alpha [K04630]
  HAP1 (111166424): LOW QUALITY PROTEIN: huntingtin-associated protein 1 [K04647]
  CACNA1B (111176963): voltage-dependent N-type calcium channel subunit alpha-1B isoform X1 [K04849]
  CACNA1C (111176594): voltage-dependent L-type calcium channel subunit alpha-1C [K04850]
  CACNA1D (111174277): voltage-dependent L-type calcium channel subunit alpha-1D isoform X1 [K04851]
  CACNA1F (111169490): voltage-dependent L-type calcium channel subunit alpha-1F isoform X1 [K04853]
  CACNA1S (111168340): voltage-dependent L-type calcium channel subunit alpha-1S [K04857]
  KCNJ6 (111163884): G protein-activated inward rectifier potassium channel 2 isoform X1 [K05000]
  SLC6A1 (111168961): sodium- and chloride-dependent GABA transporter 1 [K05034]
  SLC6A11 (111168982): sodium- and chloride-dependent GABA transporter 3 isoform X1 [K05044]
  SLC6A12 (111176618): sodium- and chloride-dependent betaine transporter isoform X1 [K05045]
  SLC6A13 (111176616): sodium- and chloride-dependent GABA transporter 2 isoform X1 [K05046]
  GABRA3 (111167829): gamma-aminobutyric acid receptor subunit alpha-3 [K05175]
  GABRA4 (111170126): gamma-aminobutyric acid receptor subunit alpha-4 [K05175]
  GABRA2 (111170153): gamma-aminobutyric acid receptor subunit alpha-2 isoform X1 [K05175]
  GABRA1 (111185511): gamma-aminobutyric acid receptor subunit alpha-1 [K05175]
  GABRA6 (111185537): gamma-aminobutyric acid receptor subunit alpha-6 isoform X1 [K05175]
  GABRA5 (111187331): gamma-aminobutyric acid receptor subunit alpha-5 isoform X1 [K05175]
  GABRB1 (111170094): gamma-aminobutyric acid receptor subunit beta-1 [K05181]
  GABRB2 (111185512): gamma-aminobutyric acid receptor subunit beta-2 isoform X1 [K05181]
  GABRB3 (111187304): gamma-aminobutyric acid receptor subunit beta-3 isoform X1 [K05181]
  GABRD (111187236): gamma-aminobutyric acid receptor subunit delta [K05184]
  GABRE (111167827): gamma-aminobutyric acid receptor subunit epsilon [K05185]
  GABRG1 (111170163): gamma-aminobutyric acid receptor subunit gamma [K05186]
  GABRG2 (111185508): gamma-aminobutyric acid receptor subunit gamma [K05186]
  GABRG3 (111187309): gamma-aminobutyric acid receptor subunit gamma [K05186]
  GABRP (111185497): gamma-aminobutyric acid receptor subunit pi [K05189]
  GABRR1 (111163668): gamma-aminobutyric acid receptor subunit rho [K05190]
  GABRR2 (111163676): gamma-aminobutyric acid receptor subunit rho [K05190]
  GABRR3 (111175803): gamma-aminobutyric acid receptor subunit rho [K05190]
  GABRQ (111167852): gamma-aminobutyric acid receptor subunit theta [K05192]
  SRC (111184199): proto-oncogene tyrosine-protein kinase Src isoform X1 [K05704; EC 2.7.10.2]
  NSF (111182577): vesicle-fusing ATPase isoform X1 [K06027; EC 3.6.4.6]
  111176690: guanine nucleotide-binding protein G(I)/G(S)/G(T) subunit beta-3 isoform X1 [K07825]
  GNB3 (111176694): guanine nucleotide-binding protein G(I)/G(S)/G(T) subunit beta-3 isoform X1 [K07825]
  GNG2 (111173161): guanine nucleotide-binding protein G(I)/G(S)/G(O) subunit gamma-2 [K07826]
  ADCY1 (111184534): adenylate cyclase type 1 [K08041; EC 4.6.1.1]
  ADCY2 (111178556): adenylate cyclase type 2 isoform X1 [K08042; EC 4.6.1.1]
  ADCY3 (111175000): adenylate cyclase type 3 isoform X1 [K08043; EC 4.6.1.1]
  ADCY4 (111164225): adenylate cyclase type 4 isoform X1 [K08044; EC 4.6.1.1]
  ADCY5 (111171650): adenylate cyclase type 5 [K08045; EC 4.6.1.1]
  ADCY6 (111174035): adenylate cyclase type 6 isoform X1 [K08046; EC 4.6.1.1]
  ADCY7 (111164991): adenylate cyclase type 7 isoform X1 [K08047; EC 4.6.1.1]
  ADCY8 (111164400): adenylate cyclase type 8 isoform X1 [K08048; EC 4.6.1.1]
  ADCY9 (111185250): adenylate cyclase type 9 [K08049; EC 4.6.1.1]
  GABARAPL1 (111176756): gamma-aminobutyric acid receptor-associated protein-like 1 [K08341]
  GABARAPL2 (111179501): gamma-aminobutyric acid receptor-associated protein-like 2 isoform X1 [K08341]
  GABARAP (111185712): gamma-aminobutyric acid receptor-associated protein [K08341]
  ABAT (111163477): 4-aminobutyrate aminotransferase, mitochondrial [K13524; EC 2.6.1.19, 2.6.1.22]
  SLC38A3 (111174369): sodium-coupled neutral amino acid transporter 3 isoform X1 [K13576]
  SLC38A2 (111174083): sodium-coupled neutral amino acid transporter 2 isoform X1 [K14207]
  SLC38A1 (111174084): sodium-coupled neutral amino acid transporter 1 isoform X1 [K14990]
  SLC38A5 (111169499): sodium-coupled neutral amino acid transporter 5 isoform X1 [K14992]
  SLC32A1 (111184183): vesicular inhibitory amino acid transporter [K15015]
  TRAK2 (111171728): trafficking kinesin-binding protein 2 [K15374]
  PLCL1 (111171701): inactive phospholipase C-like protein 1 [K15375]
  GPHN (111173050): gephyrin isoform X1 [K15376; EC 2.10.1.1, 2.7.7.75]
  PRKCB (111182232): protein kinase C beta type isoform X1 [K19662; EC 2.7.11.13]
  PRKCG (111180981): protein kinase C gamma type isoform X1 [K19663; EC 2.7.11.13]
  SLC12A5 (111170137): solute carrier family 12 member 5 isoform X1 [K23967]
